Coenzyme A biosynthesis in Desulfoplanes formicivorans

Class: Cofactor biosynthesis. Proteins placed by automatic annotation (unreviewed entries).

Sub-pathway: CoA from (R)-pantothenate
Step 1 of 5: pantothenate kinase (EC 2.7.1.33). Genes: coaX (DPF_0647, A0A194AF39)
  (R)-pantothenate + ATP = (R)-4'-phosphopantothenate + ADP + H(+) [RHEA:16373]
Step 3 of 5: phosphopantothenoylcysteine decarboxylase (EC 4.1.1.36); phosphopantothenate--cysteine ligase (CTP) (EC 6.3.2.5). Genes: coaBC (DPF_1500, A0A194AHH5)
  N-[(R)-4-phosphopantothenoyl]-L-cysteine + H(+) = (R)-4'-phosphopantetheine + CO2 [RHEA:16793]
  (R)-4'-phosphopantothenate + L-cysteine + CTP = N-[(R)-4-phosphopantothenoyl]-L-cysteine + CMP + diphosphate + H(+) [RHEA:19397]
Step 4 of 5: pantetheine-phosphate adenylyltransferase (EC 2.7.7.3). Genes: coaD (DPF_2265, A0A194AJP2)
  (R)-4'-phosphopantetheine + ATP + H(+) = 3'-dephospho-CoA + diphosphate [RHEA:19801]
Step 5 of 5: dephospho-CoA kinase (EC 2.7.1.24). Genes: coaE (DPF_1757, A0A194AG33)
  3'-dephospho-CoA + ATP = ADP + CoA + H(+) [RHEA:18245]
